A KEGG organism pathway
Organism: Segatella hominis (Prokaryotes > Bacteria > Bacteroidota > Segatella)
Projected from a reference pathway through KEGG orthologs, so not all of it need apply to this organism.
Only part of this genome's gene assignments is listed here.

[Reactions]
* Propanoyl-CoA <=> Propionyladenylate. Propionyladenylate + CoA <=> AMP + Propanoyl-CoA (R00926, EC 6.2.1.1). Catalysed by acetyl-CoA synthetase: KUA50_013995.
* Propionyladenylate <=> Propanoate. ATP + Propanoate <=> Diphosphate + Propionyladenylate (R01354, EC 6.2.1.1). Catalysed by acetyl-CoA synthetase: KUA50_013995.
* Propanoyl phosphate <=> Propanoyl-CoA. Propanoyl-CoA + Orthophosphate <=> Propanoyl phosphate + CoA (R00921, EC 2.3.1.8). Catalysed by phosphate acetyltransferase: pta (KUA50_013785).
* 2-Oxobutanoate <=> Propanoyl-CoA. 2-Oxobutanoate + CoA <=> Propanoyl-CoA + Formate (R06987, EC 2.3.1.54). Catalysed by formate C-acetyltransferase: pflB (KUA50_006695).
* Propanoate <=> Propanoyl phosphate. ATP + Propanoate <=> ADP + Propanoyl phosphate (R01353, EC 2.7.2.1). Catalysed by acetate kinase: KUA50_013790.
* Propane-1,2-diol <=> (S)-Lactaldehyde. Propane-1,2-diol + NAD+ <=> (S)-Lactaldehyde + NADH + H+ (R02257, EC 1.1.1.77). Catalysed by lactaldehyde reductase: fucO (KUA50_006175).

Name of this pathway: Propanoate metabolism - Segatella hominis
KEGG pathway shoi00640
Class: Metabolism > Carbohydrate metabolism
